# Amino acid metabolism > degradation > aromatic amino acid > tyrosine > homogentisate dioxygenase

Organism: Aquilegia oxysepala
Source: MapMan bin assignment (PLAZA 5.0)

Genes assigned to this bin (1):
- Aqoxy1G02214

Identifier: 4.2.8.4.2
Parent bin: Amino acid metabolism > degradation > aromatic amino acid > tyrosine
